EMBL GEMs Sporosarcina koreensis S K12: genome-scale metabolic model of Sporosarcina koreensis S K12
Built automatically with CarveMe from the RefSeq genome (Machado et al. 2018, PMID 30192979).

The model has 1360 reactions, 998 metabolites and 638 genes. Metabolites by compartment: cytosol 665, periplasm 169, extracellular space 164.
The model file names no subsystems; reactions are grouped by the subsystem or pathway that their identifiers have in BiGG, VMH, KEGG or MetaCyc, so a group may be only a fragment of its pathway.

Subsystems (reactions, genes):
- Exchange and demand reactions: 161, 0
- Transport, Inner Membrane: 99, 39
- Glycerophospholipid metabolism: 96, 12
- Nucleotide Salvage Pathway: 95, 52
- Cofactor and Prosthetic Group Biosynthesis: 91, 78
- Transport: 79, 92
- Alternate Carbon Metabolism: 67, 54
- Transport, Outer Membrane Porin: 64, 1
- Cell Envelope Biosynthesis: 54, 27
- Membrane Lipid Metabolism: 44, 18
- Transport, extracellular: 38, 27
- Murein Recycling: 21, 8
- Inorganic Ion Transport and Metabolism: 21, 8
- Tyrosine, Tryptophan, and Phenylalanine Metabolism: 20, 19
- Valine, leucine, and isoleucine metabolism: 19, 15
- Arginine and proline metabolism: 19, 16
- Purine and Pyrimidine Biosynthesis: 19, 14
- Glycolysis / Gluconeogenesis: 16, 20
- Amino acids and related molecules: 16, 11
- Transport, Outer Membrane: 15, 1
- Cysteine Metabolism: 15, 15
- Reactions with no subsystem: 15, 13
- Methionine Metabolism: 14, 13
- Citric Acid Cycle: 13, 16
- Threonine and Lysine Metabolism: 13, 14
- Nucleotides and nucleic acids: 12, 4
- Oxidative Phosphorylation: 12, 13
- Glycine and Serine Metabolism: 11, 11
- Murein Biosynthesis: 11, 6
- Histidine metabolism: 10, 8
- Folate Metabolism: 8, 6
- Carbohydrates and related molecules: 7, 8
- Valine, leucine and isoleucine degradation: 7, 9
- 4 hydroxyphenylacetate catabolism: 6, 1
- Lipids: 6, 6
- Nitrogen metabolism: 6, 3
- Pentose phosphate pathway: 6, 5
- Vitamins and Cofactor Biosynthesis: 5, 3
- Alanine and Aspartate Metabolism: 5, 5
- Glyoxylate and dicarboxylate metabolism: 5, 5
- Pyruvate metabolism: 4, 3
- Membrane bioenergetics: 4, 10
- Pyrimidine metabolism: 4, 3
- Putative Transporters: 4, 2
- NAD Metabolism: 4, 3
- Fatty Acid Degradation: 3, 7
- Nucleotide Metabolism: 3, 3
- TCA cycle: 3, 3
- Amino Acid Metabolism: 3, 2
- Methylglyoxal Metabolism: 3, 5
- Glycine, serine and threonine metabolism: 3, 2
- Butanoate metabolism: 3, 3
- Purine metabolism: 3, 3
- Folate biosynthesis: 3, 2
- Fatty acid activation: 3, 3
- Fatty Acid Metabolism: 3, 0
- Glutamate metabolism: 3, 3
- Anaplerotic Reactions: 3, 4
- Tyrosine metabolism: 2, 1
- Propanoate metabolism: 2, 3
- Glycerolipid metabolism: 2, 3
- Sulfur metabolism: 2, 1
- ATP-driven transport: 2, 5
- Aromatic Compound degradation: 2, 1
- Other Amino Acid Metabolism: 2, 2
- Riboflavin metabolism: 2, 2
- Phosphate and sulfur: 2, 0
- Energy Metabolism: 2, 0
- Central Metabolism: 2, 5
- Glyoxylate Metabolism: 2, 2
- Biomass and maintenance functions: 2, 3
- Glycogen and sucrose metabolism: 2, 1
- Ubiquinone and other terpenoid-quinone biosynthesis: 1, 1
- Benzoate degradation: 1, 3
- Urea cycle and metabolism of amino groups: 1, 1
- Carbohydrate Metabolism: 1, 0
- Alternate Carbon, Butanediol Metabolism: 1, 3
- Nucleotides: 1, 1
- IMP Biosynthesis: 1, 0
- Stickland Reaction: 1, 1
- Redox Metabolism: 1, 1
- Alternate Carbon and Nitrogen source, Amines and Polyamines Metabolism: 1, 1
- Fructose and mannose metabolism: 1, 1
- Starch and sucrose metabolism: 1, 0
- Photosynthesis: 1, 0
- One carbon pool by folate: 1, 1
- Calvin cycle/Pentose phosphate pathway: 1, 0
- Glutathione metabolism: 1, 1
- Terpenoid backbone biosynthesis: 1, 1
- Channel-type facilitator: 1, 6
- Anaplerotic Pathway: 1, 0
- Inositol phosphate metabolism: 1, 0
- 1 2 Propanediol Catabolism: 1, 0
- Wood Ljungadhl Pathway: 1, 0
- Nicotinate and nicotinamide metabolism: 1, 1
- Photorespiration/Glyoxylate Degredation: 1, 1
- Raffinose Metabolism: 1, 1
- Alanine, aspartate and glutamate metabolism: 1, 1
- Oxidoreduction of electron transfer metabolites: 1, 1
- FUM transport: 1, 0
- Cofactor and Prosthetic Group Metabolism: 1, 4
- Thiamine metabolism: 1, 1
- Tryptophan metabolism: 1, 1
- Aminosugar metabolism: 1, 1

Biomass reaction Biomass reaction: 0.000215957 10-Formyltetrahydrofolate + 0.497466 L-Alanine + 0.000215957 S-Adenosyl-L-methionine + 0.286451 L-Arginine + 0.233442 L-Asparagine + 0.233442 L-Aspartate + 52.4155 ATP + 0.00504062 Calcium + 0.00504062 Chloride + 0.000557809 Coenzyme A + 9.68419e-05 Co2+ + 0.129292 CTP + 0.000686609 Cu2+ + 0.0886878 L-Cysteine + 0.0253397 DATP + 0.0261638 DCTP + 0.0261638 DGTP + 0.0253397 DTTP + 0.000215957 Flavin adenine dinucleotide oxidized + 0.00650293 Fe2+ + 0.00756142 Fe3+ + 0.254849 L-Glutamine + 0.254849 L-Glutamate + 0.59329 Glycine + 0.208303 GTP + 47.0666 H2O + 0.0917461 L-Histidine + 0.281354 L-Isoleucine + 0.189029 Potassium + 0.436303 L-Leucine + 0.332324 L-Lysine + 0.148832 L-Methionine + 0.00840103 Magnesium + 0.000215957 5,10-Methylenetetrahydrofolate + 0.000669178 Mn2+ + 9.68419e-05 Menaquinol 8 + 0.00177318 Nicotinamide adenine dinucleotide + 0.000432883 Nicotinamide adenine dinucleotide phosphate + 0.179414 L-Phenylalanine + 0.214074 L-Proline + 0.000215957 Pyridoxal 5'-phosphate + 0.000215957 Riboflavin + 0.208977 L-Serine + 0.004201 Sulfate + 0.000215957 5,6,7,8-Tetrahydrofolate + 0.000215957 Thiamine diphosphate + 0.245675 L-Threonine + 0.0550478 L-Tryptophan + 0.133541 L-Tyrosine + 0.0968419 Undecaprenyl-diphospho-N-acetylmuramoyl-(N-acetylglucosamine)-L-ala-D-glu-meso-2,6-diaminopimeloyl-D-ala-D-ala + 0.139553 UTP + 0.409798 L-Valine + 0.000330231 Zinc => 52.2462 ADP + 52.2462 H+ + 52.242 Phosphate + 0.749462 Diphosphate